2763670.3 (emmamglass/ProbioticsAndWomensHealth), a genome-scale metabolic model of Coprococcus hominis (ex Arizal et al. 2022): subsystems with one or two reactions
The model file names no subsystems; reactions are grouped by the subsystem or pathway that their identifiers have in BiGG, VMH, KEGG or MetaCyc, so a group may be only a fragment of its pathway.
The model names genes by KEGG entries, such as fbe:FF125_09250. These are probably homologs, not this organism's own genes.

- GM2 + H2O <=> N-Acetyl-beta-D-galactosamine + GM3 in the cytosol. N-Acetyl-D-galactosaminyl-(N-acetylneuraminyl)-D-galactosyl-D- glucosylceramide N-acetylhexosaminohydrolase (EC 3.2.1.52), encoded by fbe:FF125_09250 or pmuc:ING2E5A_2261.
Subsystem: Glycosphingolipid biosynthesis - ganglio series

- 3-Oxostearoyl-CoA + NADPH + H+ <=> 3-Hydroxystearoyl-CoA + NADP in the cytosol. rxn07573 (EC 1.1.1.-), encoded by obj:EIO64_13305 or eel:EUBELI_00362 or ntd:EGO55_06310 or eel:EUBELI_20280 or glo:Glov_0788.
Subsystem: Biosynthesis of unsaturated fatty acids

- 1,2-Dihydronaphthalene-1,2-diol + NADP => 1,2-Naphthalenediol + NADPH + H+ in the cytosol. 1,2-Dihydronaphthalene-1,2-diol dehydrogenase (EC 1.3.1.20), encoded by ppy:PPE_00921.
- Chloral hydrate + NADH + H+ <=> Trichloroethanol + H2O + NAD in the cytosol. Trichloroethanol:NAD+ oxidoreductase (EC 1.1.1.1), encoded by fsu:Fisuc_1458.
Subsystem: Metabolism of xenobiotics by cytochrome P450

- ATP + Dephospho-CoA <=> 2'-(5''-triphosphoribosyl)-3'-dephospho-CoA + Adenine in the cytosol. Atp:3'-Dephospho-Coa 5-Triphosphoribosyltransferase (EC 2.4.2.52, 2.7.8.25), encoded by auh:AWM75_07060.
Subsystem: citrate lyase activation

- Glycerone + Phosphoenolpyruvate => Pyruvate + Glycerone-phosphate in the cytosol. Phosphoenolpyruvate:glycerone phosphotransferase (EC 2.7.1.121), encoded by arca:HC352_05765.
Subsystem: glycerol degradation V

- beta-D-Glucosyl-2-coumarinate + H2O <=> 2-Coumarinate + beta-D-Glucose in the cytosol. Beta-D-Glucosyl-2-Coumarinate Glucohydrolase (EC 3.2.1.21), encoded by cell:CBR65_08560 or cmiu:B1H56_01230.
- 5-Hydroxyferuloyl-CoA + S-Adenosyl-L-methionine <=> Sinapoyl-CoA + S-Adenosyl-homocysteine + H+ in the cytosol. S-Adenosyl-L-Methionine:Caffeoyl-Coa 3-O-Methyltransferase (EC 2.1.1.104), encoded by play:DNR44_008425.
Subsystem: Phenylpropanoid biosynthesis

- NADPH + FMN + H+ <=> NADP + FMNH2 in the cytosol. FMN reductase (EC 1.5.1.-, 1.5.1.29, 1.5.1.38), encoded by cfon:HZU75_16575 or fpa:FPR_06350.
- NAD + FMNH2 <=> NADH + FMN + H+ in the cytosol. FMNH2:NAD+ oxidoreductase (EC 1.5.1.-, 1.5.1.29, 1.5.1.39), encoded by aeu:ACEE_11280 or fpa:FPR_06350 or ssia:A7J05_33160.
Subsystem: Butirosin and neomycin biosynthesis

- O-Acetyl-L-serine + Selenide <=> Selenocysteine + Acetate in the cytosol. O3-Acetyl-L-serine acetate-lyase (adding hydrogen sulfide) (EC 2.5.1.47), encoded by ert:EUR_26550 or bprl:CL2_19850 or pfla:Pflav_073950.
Subsystem: superpathway of seleno-compound metabolism

- Dolichyl phosphate + H+ + GDP-mannose <=> Dolichyl phosphate D-mannose + GDP in the cytosol. GDPmannose:dolichyl-phosphate O-beta-D-mannosyltransferase (EC 2.4.1.83), encoded by ial:IALB_0745 or kbs:EPA93_22615.
Subsystem: N-Glycan biosynthesis

- Demethylphosphinothricin + Acetyl-CoA <=> N-Adpt + CoA + H+ in the cytosol. acetyl-CoA:demethylphosphinothricin N-acetyltransferase (EC 2.3.1.-, 2.3.1.183), encoded by ag:CAA35093.
Subsystem: Phosphonate and phosphinate metabolism

- Molybdopterin + ATP <=> 5'-O-{[({[(5aR,8R,9aR)-2-amino-4-oxo-6-sulfanyl-7-sulfido-3,5,5a,8,9a,10-hexahydro-4H-pyrano[3,2-g]pteridin-8-yl]methoxy}phosphinato)oxy]phosphinato}adenosine + PPi in the cytosol. ATP:molybdopterin adenylyltransferase (EC 2.7.7.75), encoded by rpne:NCTC8284_03738.
- Molybdate + 5'-O-{[({[(5aR,8R,9aR)-2-amino-4-oxo-6-sulfanyl-7-sulfido-3,5,5a,8,9a,10-hexahydro-4H-pyrano[3,2-g]pteridin-8-yl]methoxy}phosphinato)oxy]phosphinato}adenosine + H+ <=> Mo-molybdopterin + H2O + AMP in the cytosol. Adenylyl-Molybdopterin:Molybdate Molybdate Transferase (Amp-Forming) (EC 2.10.1.1), encoded by lxl:KDY119_02433 or aai:AARI_04680 or iva:Isova_2221.
Subsystem: molybdenum cofactor biosynthesis

- H+ + H2CO3 <=> H2O + CO2 in the cytosol. Carbonic acid hydro-lyase (EC 4.2.1.1), encoded by alg:AQULUS_11450 or mbd:MEBOL_006903.
Subsystem: cyanate degradation

- cis-3-Chloro-2-propene-1-ol + NAD <=> cis-3-Chloroallyl aldehyde + NADH + H+ in the cytosol. cis-3-Chloro-2-propene-1-ol:NAD+ oxidoreductase (EC 1.1.1.1), encoded by fsu:Fisuc_1458 or blab:EYS05_02015.
- Ethyne + H2O + ATP + H+ + Reducedferredoxin <=> Ethylene + ADP + Phosphate + Oxidizedferredoxin in the cytosol. Reduced Ferredoxin:Acetylene Oxidoreductase (Atp-Hydrolysing) (EC 1.18.6.1), encoded by hha:Hhal_0274 or chd:Calhy_2145.
Subsystem: Chloroalkane and chloroalkene degradation

- (2-Naphthyl)methanol + NAD <=> 2-Naphthaldehyde + NADH + H+ in the cytosol. Alcohol:Nad+ Oxidoreductase (EC 1.1.1.1), encoded by fsu:Fisuc_1458 or blab:EYS05_02015.
- 1-Naphthalenemethanol + NAD <=> 1-Naphthaldehyde + NADH + H+ in the cytosol. 1-Hydroxymethylnaphthalene:Nad+ Oxidoreductase (EC 1.1.1.1), encoded by fsu:Fisuc_1458 or blab:EYS05_02015.
Subsystem: Naphthalene degradation

- Retinol + NAD <=> Retinal + NADH + H+ in the cytosol. Retinol Dehydrogenase (EC 1.1.1.1, 1.1.1.105), encoded by fsu:Fisuc_1458.
Subsystem: Retinol metabolism

- Plicamycin => 4'-keto-mithramycin + 2 H+ in the cytosol. R09354, encoded by ag:CAK50787.
Subsystem: Biosynthesis of type II polyketide products

- Glu-tRNA(Gln) + H2O + ATP + L-Glutamine <=> Gln-tRNA(Gln) + ADP + Phosphate + L-Glutamate + H+ in the cytosol. Glu-Trna(Gln):L-Glutamine Amido-Ligase(Adp-Forming) (EC 6.3.5.7), encoded by ert:EUR_22350 or coo:CCU_02110 or bprl:CL2_24780.
- Asn-tRNA(Asn) + ADP + Phosphate + L-Glutamate + 2 H+ <=> Asp-tRNA(Asn) + H2O + ATP + L-Glutamine in the cytosol. Asp-tRNA(Asn):L-glutamine amido-ligase (ADP-forming) (EC 6.3.5.6), encoded by ert:EUR_22350 or coo:CCU_02110 or bprl:CL2_24780.
Subsystem: Aminoacyl-tRNA biosynthesis

- (4S,7R)-4-Isopropenyl-7-methyl-2-oxo-oxepanone + H2O => (3S)-6-Hydroxy-3-isopropenyl-heptanoate + H+ in the cytosol. 4-isopropenyl-7-methyloxepan-2-one lactonohydrolase (EC 3.1.1.83), encoded by lmoi:VV02_08280 or rix:RO1_04110 or cbw:RR42_s1723 or kphy:AOZ06_24390.
Subsystem: Limonene and pinene degradation

- 2-Oxepanone + H2O => 6-Hydroxyhexanoate + H+ in the cytosol. epsilon-Caprolactone lactonohydrolase (EC 3.1.1.-, 3.1.1.17), encoded by lmoi:VV02_08280 or rix:RO1_04110 or cbw:RR42_s1723 or kphy:AOZ06_24390.
Subsystem: Caprolactam degradation

- Serotonin + Acetyl-CoA => N-Acetylserotonin + CoA + H+ in the cytosol. Acetyl-CoA:aralkylamine N-acetyltransferase (EC 2.3.1.87), encoded by mcj:MCON_0828 or ssur:ATE40_014685 or dsl:Dacsa_3409.
- Indole-3-acetamide + H2O => Indoleacetate + NH3 in the cytosol. Indole Acetamide Hydrolase (EC 3.5.1.4), encoded by lagg:B0E33_10030 or vei:Veis_0353.
Subsystem: Tryptophan metabolism

- 3-Ketolactose + H2O <=> 3-Keto-beta-D-galactose + beta-D-Glucose in the cytosol. 3-Ketolactose Hydrolase (EC 3.2.1.23), encoded by eel:EUBELI_01848.
Subsystem: lactose degradation II

- LacCer + H2O <=> alpha-D-Galactose + Glucocerebroside in the cytosol. R06099 (EC 3.2.1.23), encoded by eel:EUBELI_01848.
- Cerebroside + 5-acetamido-3,5-dideoxy-D-glycero-beta-D-galacto-non-2-ulopyranosonate <=> GM4 + H2O in the cytosol. Acylneuraminyl hydrolase (EC 3.2.1.18), encoded by sezo:SeseC_01852.
Subsystem: Sphingolipid metabolism

- UDP-N-acetylglucosamine + Undecaprenylphosphate <=> Undecaprenyl diphospho N-acetyl-glucosamine + UMP in the cytosol. Udp-N-Acetyl-D-Glucosamine:Undecaprenyl-Phosphate N-Acetyl-D-Glucosamine Phosphotransferase (EC 2.7.8.33), encoded by dalk:DSCA_09600.
Subsystem: enterobacterial common antigen biosynthesis

- Acrylamide + H2O => Acrylate + NH3 in the cytosol. Acrylamidase (EC 3.5.1.4), encoded by lagg:B0E33_10030 or vei:Veis_0353.
Subsystem: Styrene degradation

- Aminofructose 6-phosphate + ribose-5-phosphate <=> Iminoerythrose 4-phosphate + Sedoheptulose7-phosphate in the cytosol. 1-deoxy-1-imino-D-erythrose 4-phosphate synthase (EC 2.2.1.1), encoded by cbol:CGC65_21940.
Subsystem: Biosynthesis of ansamycins

- D-fructose-6-phosphate + Glyceraldehyde3-phosphate <=> D-Xylulose5-phosphate + D-Erythrose4-phosphate in the cytosol. Transketolase, Putative (EC 2.2.1.1), encoded by cbol:CGC65_21940.
- Glycerone-phosphate + D-Erythrose4-phosphate <=> Sedoheptulose 1,7-bisphosphate in the cytosol. Sedoheptulose 1,7-Bisphosphate D-Glyceraldehyde-3-Phosphate-Lyase (EC 4.1.2.-, 4.1.2.13), encoded by coo:CCU_19130.
Subsystem: Carbon fixation in photosynthetic organisms

- ATP + Acetate <=> Acetylphosphate + ADP in the cytosol. Acetate Kinase (Ec:2.7.2.1) (EC 2.7.2.15), encoded by csci:HDCHBGLK_02912.
- Phosphate + Acetyl-CoA <=> CoA + Acetylphosphate in the cytosol. Acetyl-Coa:Phosphate Acetyltransferase (EC 2.3.1.8), encoded by coo:CCU_26880.
Subsystem: Taurine and hypotaurine metabolism

- Acetyl-CoA + Butyryl-CoA <=> 3-Oxohexanoyl-CoA + CoA in the cytosol. Acetyl-Coa C-Acyltransferase, Putative / 3-Ketoacyl-Coa Thiolase, Putative (EC 2.3.1.16, 2.3.1.9), encoded by csb:CLSA_c28130 or bprs:CK3_18910.
Subsystem: Fatty acid elongation

- 3-HSA + O2 + FMNH2 => 3,4-Dihydroxy-9,10-secoandrosta-1,3,5(10)-triene-9,17-dione + H2O + FMN in the cytosol. 3-Hydroxy-9,10-Secoandrosta-1,3,5(10)-Triene-9,17-Dione,Fmnh2:Oxygen Oxidoreductase (EC 1.14.14.12), encoded by hne:HNE_1255.
Subsystem: Steroid degradation

- 3-Hydroxybutanoyl-CoA + NADP <=> NADPH + H+ + Acetoacetyl-CoA in the cytosol. (S)-3-Hydroxybutanoyl-CoA:NADP+ oxidoreductase (EC 1.1.1.157, 1.1.1.36), encoded by era:ERE_22570.
Subsystem: acetyl-CoA fermentation to butanoate II

- Isobutyryl-CoA + 3 H2O + H+ + 2 Malonyl-acyl-carrierprotein- <=> (E)-8-methyl-6-nonenoate + 4 O2 + CoA + 2 ACP in the cytosol. RXN-8926, no gene assigned.
- 9 NADPH + 8 H+ + Isobutyryl-CoA + 2 Malonyl-acyl-carrierprotein- <=> 5 H2O + 9 NADP + CoA + 2 ACP + (E)-8-methyl-6-nonenoate in the cytosol. rxn41088_c, no gene assigned.
Subsystem: capsaicin biosynthesis

- Pyruvate + L-Aspartate4-semialdehyde => Dihydrodipicolinate + 2 H2O + H+ in the cytosol. L-Aspartate-4-Semialdehyde Hydro-Lyase (Adding Pyruvate And Cyclizing) (EC 4.2.1.52), no gene assigned.
Subsystem: L-lysine biosynthesis I

- 2 Fe2+ [extracellular] <=> 2 Fe2+ [cytosol]. RXN-9458.ce, no gene assigned.
Subsystem: iron reduction and absorption

- 3 H+ + H2S + L-Aspartate4-semialdehyde + 2 Reduced-ferredoxins <=> H2O + Homocysteine + 2 Oxidized-ferredoxins in the cytosol. rxn41427_c (EC 2.8.1.m), no gene assigned.
Subsystem: L-methionine biosynthesis IV (archaea)

- 16 H2O + 16 ATP + N2 + 8 Reduced-ferredoxins <=> 16 ADP + 16 Phosphate + 2 NH3 + 6 H+ + H2 + 8 Oxidized-ferredoxins in the cytosol. NITROGENASE-RXN (EC 1.18.6.1), no gene assigned.
Subsystem: nitrogen fixation I (ferredoxin)

- D-Glucose [extracellular] + H+ [extracellular] <=> D-Glucose [cytosol] + H+ [cytosol]. D-glucose transport in via proton symport (periplasm), no gene assigned.
Subsystem: 1,3-propanediol biosynthesis (engineered)